Fanconi anemia pathway - Cryptococcus bacillisporus
KEGG pathway cbas03460
Organism: Cryptococcus bacillisporus (Eukaryotes > Fungi > Basidiomycetes > Tremellomycetes)
The steps and any description are KEGG's general ones. This genome's genes are matched to them by orthology.
Class: Genetic Information Processing > Replication and repair

Interactions and regulation (reference wiring, genes placed by orthology):
  I312_103280 activates I312_104473.
  The complex of I312_102126/I312_102915 + I312_104952 + I312_100036 binds I312_100399/I312_101352.
  I312_105014 activates I312_101343.
  I312_105014 activates I312_100996/I312_102231.
  I312_106087 activates the complex of I312_104636 + I312_101926.

Genes:
  I312_101422 (91981470): DNA polymerase zeta [K02350; EC 2.7.7.7]
  I312_100036 (91980084): DNA topoisomerase III [K03165; EC 5.6.2.1]
  I312_104537 (91984582): DNA polymerase eta [K03509; EC 2.7.7.7]
  I312_100601 (91980649): DNA polymerase kappa [K03511; EC 2.7.7.7]
  I312_102554 (91982601): DNA repair protein REV1 [K03515; EC 2.7.7.-]
  I312_100996 (91981044): DNA repair protein RAD51 [K04482]
  I312_102231 (91982279): DNA repair protein RAD51 [K04482]
  I312_104473 (91984518): serine/threonine-protein kinase ATR [K06640; EC 2.7.11.1]
  I312_100399 (91980447): replication factor A1 [K07466]
  I312_104636 (91984681): DNA mismatch repair protein MLH1 [K08734]
  I312_105014 (91985059): breast cancer 2 susceptibility protein [K08775]
  I312_101462 (91981510): crossover junction endonuclease MUS81 [K08991; EC 3.1.22.-]
  I312_101352 (91981400): replication factor A3 [K10740]
  I312_105725 (91985770): DNA excision repair protein ERCC-4 [K10848; EC 3.1.-.-]
  I312_101926 (91981974): DNA mismatch repair protein PMS2 [K10858]
  I312_101343 (91981391): RAD51-like protein 2 [K10870]
  I312_102126 (91982174): bloom syndrome protein [K10901; EC 5.6.2.4]
  I312_102915 (91982961): bloom syndrome protein [K10901; EC 5.6.2.4]
  I312_104952 (91984997): RecQ-mediated genome instability protein 1 [K10990]
  I312_103280 (91983325): telomere length regulation protein [K11137]
  I312_101330 (91981378): structure-specific endonuclease subunit SLX1 [K15078; EC 3.6.1.-]
  I312_106617 (91986660): WD repeat-containing protein 48 [K15361]
  I312_106087 (91986131): fanconi-associated nuclease 1 [K15363; EC 3.1.21.-, 3.1.4.1]
